A KEGG organism pathway
Organism: Paraburkholderia tropica (Prokaryotes > Bacteria > Betaproteobacteria > Paraburkholderia)
Derived from the reference map by orthology, which does not show that the pathway is active here.

Reactions
  L-Tyrosine <=> 3-(4-Hydroxyphenyl)pyruvate. L-Tyrosine + 2-Oxoglutarate <=> 3-(4-Hydroxyphenyl)pyruvate + L-Glutamate (R00734, EC 2.6.1.1, 2.6.1.57, 2.6.1.9). Catalysed by aspartate aminotransferase: G5S35_18245, G5S35_24245; histidinol-phosphate aminotransferase: G5S35_01460, G5S35_10470, G5S35_13035; aromatic-amino-acid transaminase: G5S35_06635, G5S35_09540.
  Prephenate => 3-(4-Hydroxyphenyl)pyruvate. Prephenate + NAD+ <=> 3-(4-Hydroxyphenyl)pyruvate + CO2 + NADH + H+ (R01728, EC 1.3.1.12). Catalysed by prephenate dehydrogenase: G5S35_10465.

Compounds on the reference map, across all species
L-Tyrosine; L-Proline; Prephenate; 3-(4-Hydroxyphenyl)pyruvate; Coumermycin A1; Novobiocin; Clorobiocin; 3-Dimethylallyl-4-hydroxyphenylpyruvate; 3-Dimethylallyl-4-hydroxymandelic acid; 3-Dimethylallyl-4-hydroxybenzoate; 3-Dimethylallyl-4-hydroxybenzaldehyde; 3-Dimethylallyl-beta-hydroxy-L-tyrosyl-[pcp]; L-Tyrosyl-[pcp]; beta-Hydroxy-L-tyrosyl-[pcp]; beta-Keto-L-tyrosyl-[pcp]; 2-Hydroxy-beta-keto-L-tyrosyl-[pcp]; 3-Amino-4,7-dihydroxycoumarin; 3-Amino-4,7-dihydroxy-8-chlorocoumarin; L-Prolyl-[pcp]; Chlorobiocic acid; Novclobiocin 105; Novclobiocin 104; Novobiocic acid; Demethyldecarbamoylnovobiocin; Decarbamoylnovobiocin; 3-Methylpyrrole-2,4-dicarboxylic acid; Coumermic acid; Coumermycin D; dTDP-5-dimethyl-L-lyxose; Pyrrole-2-carbonyl-[pcp]; 8-Demethylnovobiocic acid; 5-[[(4,7-Dihydroxy-2-oxo-2H-1-benzopyran-3-yl)amino]carbonyl]-4-methyl-1H-pyrrole-3-carboxylate

This pathway is Novobiocin biosynthesis - Paraburkholderia tropica.
KEGG pathway ptro00401
Class: Metabolism > Biosynthesis of other secondary metabolites

Drugs
  Coumermycin (USAN)

Related pathways
  Arginine and proline metabolism; Phenylalanine, tyrosine and tryptophan biosynthesis; Polyketide sugar unit biosynthesis
